Pathway: Tyrosine metabolism - Starkeya sp. ORNL1
KEGG pathway star00350
Organism: Starkeya sp. ORNL1 (Prokaryotes > Bacteria > Alphaproteobacteria > Starkeya)
The steps and any description are KEGG's general ones. This genome's genes are matched to them by orthology.
Class: Metabolism > Amino acid metabolism

## Reactions
- L-Tyrosine <=> 3-(4-Hydroxyphenyl)pyruvate. L-Tyrosine + 2-Oxoglutarate <=> 3-(4-Hydroxyphenyl)pyruvate + L-Glutamate (R00734, EC 2.6.1.1, 2.6.1.9). Catalysed by aspartate aminotransferase: G3545_24750, G3545_29305; histidinol-phosphate aminotransferase: G3545_21390.
- 3,4-Dihydroxy-L-phenylalanine => Dopamine. 3,4-Dihydroxy-L-phenylalanine <=> Dopamine + CO2 (R02080, EC 4.1.1.28). Catalysed by aromatic-L-amino-acid/L-tryptophan decarboxylase: G3545_08810.
- L-Tyrosine => Tyramine. L-Tyrosine <=> Tyramine + CO2 (R00736, EC 4.1.1.28). Catalysed by aromatic-L-amino-acid/L-tryptophan decarboxylase: G3545_08810.
- Tyramine => 4-Hydroxyphenylacetaldehyde. Tyramine + H2O + Oxygen <=> 4-Hydroxyphenylacetaldehyde + Ammonia + Hydrogen peroxide (R02382, EC 1.4.3.4). Catalysed by monoamine oxidase: G3545_24140.
- 3-Fumarylpyruvate => Pyruvate + Fumarate. 3-Fumarylpyruvate + H2O <=> Fumarate + Pyruvate (R01085, EC 3.7.1.20). Catalysed by fumarylpyruvate hydrolase: G3545_00270, G3545_00680.
- 4-Hydroxyphenylacetate => 3,4-Dihydroxyphenylacetate. 4-Hydroxyphenylacetate + Oxygen + NADH + H+ <=> 3,4-Dihydroxyphenylacetate + NAD+ + H2O (R02698, EC 1.14.14.9). Catalysed by 4-hydroxyphenylacetate 3-monooxygenase: G3545_20115, G3545_23450, G3545_06640, G3545_07185.
- 2,4-Dihydroxyhept-2-enedioate => Succinate semialdehyde. Succinate semialdehyde + Pyruvate <=> 2,4-Dihydroxyhept-2-enedioate (R01647, EC 4.1.2.52). Catalysed by 4-hydroxy-2-oxoheptanedioate aldolase: G3545_13295, G3545_20715, G3545_26525, G3545_01155, G3545_03335.
- Succinate semialdehyde => Succinate. Succinate semialdehyde + NAD+ + H2O <=> Succinate + NADH + H+ (R00713, EC 1.2.1.16). Catalysed by succinate-semialdehyde dehydrogenase / glutarate-semialdehyde dehydrogenase: G3545_13645, G3545_20430, G3545_00780, G3545_02445, G3545_09455.
- Succinate semialdehyde => Succinate. Succinate semialdehyde + NADP+ + H2O <=> Succinate + NADPH + H+ (R00714, EC 1.2.1.16, 1.2.1.79). Catalysed by succinate-semialdehyde dehydrogenase / glutarate-semialdehyde dehydrogenase: G3545_13645, G3545_20430, G3545_00780, G3545_02445, G3545_09455.
- Dopamine => 3,4-Dihydroxyphenylacetaldehyde. Dopamine + H2O + Oxygen <=> 3,4-Dihydroxyphenylacetaldehyde + Ammonia + Hydrogen peroxide (R04300, EC 1.4.3.4). Catalysed by monoamine oxidase: G3545_24140.
- 3-Methoxytyramine => 3-Methoxy-4-hydroxyphenylacetaldehyde. 3-Methoxytyramine + H2O + Oxygen <=> 3-Methoxy-4-hydroxyphenylacetaldehyde + Hydrogen peroxide + Ammonia (R04890, EC 1.4.3.4). Catalysed by monoamine oxidase: G3545_24140.
- L-Noradrenaline => 3,4-Dihydroxymandelaldehyde. L-Noradrenaline + H2O + Oxygen <=> 3,4-Dihydroxymandelaldehyde + Ammonia + Hydrogen peroxide (R02532, EC 1.4.3.4). Catalysed by monoamine oxidase: G3545_24140.
- L-Normetanephrine => 3-Methoxy-4-hydroxyphenylglycolaldehyde. L-Normetanephrine + H2O + Oxygen <=> 3-Methoxy-4-hydroxyphenylglycolaldehyde + Ammonia + Hydrogen peroxide (R04893, EC 1.4.3.4). Catalysed by monoamine oxidase: G3545_24140.
- L-Adrenaline => 3,4-Dihydroxymandelaldehyde. L-Adrenaline + H2O + Oxygen <=> 3,4-Dihydroxymandelaldehyde + Methylamine + Hydrogen peroxide (R02919, EC 1.4.3.4). Catalysed by monoamine oxidase: G3545_24140.
- L-Metanephrine => 3-Methoxy-4-hydroxyphenylglycolaldehyde. L-Metanephrine + H2O + Oxygen <=> 3-Methoxy-4-hydroxyphenylglycolaldehyde + Hydrogen peroxide + Methylamine (R04894, EC 1.4.3.4). Catalysed by monoamine oxidase: G3545_24140.
- 3-Hydroxyphenylacetate => 3,4-Dihydroxyphenylacetate. 3-Hydroxyphenylacetate + Oxygen + NADH + H+ <=> 3,4-Dihydroxyphenylacetate + NAD+ + H2O (R03299, EC 1.14.14.9). Catalysed by 4-hydroxyphenylacetate 3-monooxygenase: G3545_20115, G3545_23450, G3545_06640, G3545_07185.
- (R)-3-(4-Hydroxyphenyl)lactate <=> 3-(4-Hydroxyphenyl)pyruvate. (R)-3-(4-Hydroxyphenyl)lactate + NAD+ <=> 3-(4-Hydroxyphenyl)pyruvate + NADH + H+ (R03337, EC 1.1.1.237). Catalysed by hydroxycarboxylate dehydrogenase B: G3545_25755.
- (R)-3-(4-Hydroxyphenyl)lactate <=> 3-(4-Hydroxyphenyl)pyruvate. (R)-3-(4-Hydroxyphenyl)lactate + NADP+ <=> 3-(4-Hydroxyphenyl)pyruvate + NADPH + H+ (R03339, EC 1.1.1.237). Catalysed by hydroxycarboxylate dehydrogenase B: G3545_25755.
- 3,4-Dihydroxyphenylethyleneglycol <=> 3,4-Dihydroxymandelaldehyde. 3,4-Dihydroxyphenylethyleneglycol + NAD+ <=> 3,4-Dihydroxymandelaldehyde + NADH + H+ (R04880, EC 1.1.1.1). Catalysed by S-(hydroxymethyl)glutathione dehydrogenase / alcohol dehydrogenase: G3545_11755; alcohol dehydrogenase, propanol-preferring: G3545_19645.
